Riboflavin biosynthesis in Acinetobacter amyesii

Class: Cofactor biosynthesis. Proteins placed by automatic annotation (unreviewed entries).

Sub-pathway: 2-hydroxy-3-oxobutyl phosphate from D-ribulose 5-phosphate
Step 1 of 1: 3,4-dihydroxy-2-butanone-4-phosphate synthase (EC 4.1.99.12). Genes: ribB (B1202_15695, A0A1T1GQG0), ribB (B1202_14800, A0A1T1GQX5)
  D-ribulose 5-phosphate = (2S)-2-hydroxy-3-oxobutyl phosphate + formate + H(+) [RHEA:18457]

Sub-pathway: 5-amino-6-(D-ribitylamino)uracil from GTP
Step 1 of 4: GTP cyclohydrolase II (EC 3.5.4.25). Genes: ribA (B1202_04035, A0A1T1H4P3)
  GTP + 4 H2O = 2,5-diamino-6-hydroxy-4-(5-phosphoribosylamino)-pyrimidine + formate + 2 phosphate + 3 H(+) [RHEA:23704]
Step 2 of 4: diaminohydroxyphosphoribosylaminopyrimidine deaminase (EC 3.5.4.26); 5-amino-6-(5-phosphoribosylamino)uracil reductase (EC 1.1.1.193). Genes: B1202_04905 (A0A1T1H5B8)
  2,5-diamino-6-hydroxy-4-(5-phosphoribosylamino)-pyrimidine + H2O + H(+) = 5-amino-6-(5-phospho-D-ribosylamino)uracil + NH4(+) [RHEA:21868]
  5-amino-6-(5-phospho-D-ribitylamino)uracil + NADP(+) = 5-amino-6-(5-phospho-D-ribosylamino)uracil + NADPH + H(+) [RHEA:17845]

Sub-pathway: riboflavin from 2-hydroxy-3-oxobutyl phosphate and 5-amino-6-(D-ribitylamino)uracil
Step 1 of 2: 6,7-dimethyl-8-ribityllumazine synthase (EC 2.5.1.78). Genes: ribH (B1202_15700, A0A1T1GQP8)
  (2S)-2-hydroxy-3-oxobutyl phosphate + 5-amino-6-(D-ribitylamino)uracil = 6,7-dimethyl-8-(1-D-ribityl)lumazine + phosphate + 2 H2O + H(+) [RHEA:26152]
